Ligand: CBLN2
Organism: Gallus gallus

Receptors in cell-cell communication lists:
1. GRID2: listed by ConnectomeDB2025; inferred from the human pair; PMID 22117778
2. NRXN1 (Neurexin-1 (Fragment)): listed by ConnectomeDB2025; inferred from the human pair; PMID 36205393
3. NRXN3 (Neurexin-3-beta): listed by ConnectomeDB2025; inferred from the human pair; PMID 36205393